Organism: Lipotes vexillifer. Proteins placed by automatic annotation (unreviewed entries).

Sub-pathway: IMP from AMP
Step 1 of 1: AMP deaminase (EC 3.5.4.6). Genes: AMPD2 (A0A340WKX3), AMPD1 (A0A340XMC5), AMPD3 (A0A340YES9)
  AMP + H2O + H(+) = IMP + NH4(+) [RHEA:14777]

Sub-pathway: IMP from hypoxanthine
Step 1 of 1: hypoxanthine phosphoribosyltransferase (EC 2.4.2.8). Genes: PRTFDC1 (A0A340WBN2)
  IMP + diphosphate = hypoxanthine + 5-phospho-alpha-D-ribose 1-diphosphate [RHEA:17973]
Step 1 of 1: hypoxanthine phosphoribosyltransferase (EC 2.4.2.8). Genes: LOC103079615 (A0A340XNC6)
  IMP + diphosphate = hypoxanthine + 5-phospho-alpha-D-ribose 1-diphosphate [RHEA:17973]
  GMP + diphosphate = guanine + 5-phospho-alpha-D-ribose 1-diphosphate [RHEA:25424]
Step 1 of 1: hypoxanthine phosphoribosyltransferase (EC 2.4.2.8). Genes: HPRT1 (A0A340XUZ0)
  GMP + diphosphate = guanine + 5-phospho-alpha-D-ribose 1-diphosphate [RHEA:25424]
  IMP + diphosphate = hypoxanthine + 5-phospho-alpha-D-ribose 1-diphosphate [RHEA:17973]

Pathway: IMP biosynthesis via salvage pathway (purine metabolism) in Lipotes vexillifer.
